L-arginine biosynthesis in Leuconostoc litchii

Class: Amino-acid biosynthesis. Proteins placed by automatic annotation (unreviewed entries).

Sub-pathway: N(2)-acetyl-L-ornithine from L-glutamate
Step 1 of 4: amino-acid N-acetyltransferase (EC 2.3.1.1); glutamate N-acetyltransferase (EC 2.3.1.35). Genes: argJ (ESZ47_07075, A0A6P2CQ13)
  L-glutamate + acetyl-CoA = N-acetyl-L-glutamate + CoA + H(+) [RHEA:24292]
  N(2)-acetyl-L-ornithine + L-glutamate = N-acetyl-L-glutamate + L-ornithine [RHEA:15349]
Step 2 of 4: acetylglutamate kinase (EC 2.7.2.8). Genes: argB (ESZ47_07070, A0A6P2CJZ5)
  N-acetyl-L-glutamate + ATP = N-acetyl-L-glutamyl 5-phosphate + ADP [RHEA:14629]
Step 3 of 4: N-acetyl-gamma-glutamyl-phosphate reductase (EC 1.2.1.38). Genes: argC (ESZ47_07080, A0A6P2CK47)
  N-acetyl-L-glutamate 5-semialdehyde + phosphate + NADP(+) = N-acetyl-L-glutamyl 5-phosphate + NADPH + H(+) [RHEA:21588]

Sub-pathway: carbamoyl phosphate from bicarbonate
Step 1 of 1: carbamoyl-phosphate synthase (glutamine-hydrolyzing) (EC 6.3.5.5). Genes: carA (ESZ47_00825, A0A6P2CMA8), carA (ESZ47_01780, A0A6P2CRF1)
  hydrogencarbonate + L-glutamine + 2 ATP + H2O = carbamoyl phosphate + L-glutamate + 2 ADP + phosphate + 2 H(+) [RHEA:18633]
  L-glutamine + H2O = L-glutamate + NH4(+) [RHEA:15889]
Step 1 of 1: carbamoyl-phosphate synthase (glutamine-hydrolyzing) (EC 6.3.5.5); carbamoyl-phosphate synthase (ammonia) (EC 6.3.4.16). Genes: carB (ESZ47_01785, A0A6P2CLH8)
  hydrogencarbonate + L-glutamine + 2 ATP + H2O = carbamoyl phosphate + L-glutamate + 2 ADP + phosphate + 2 H(+) [RHEA:18633]
  hydrogencarbonate + NH4(+) + 2 ATP = carbamoyl phosphate + 2 ADP + phosphate + 2 H(+) [RHEA:18029]

Sub-pathway: L-arginine from L-ornithine and carbamoyl phosphate
Step 2 of 3: argininosuccinate synthase (EC 6.3.4.5). Genes: argG (ESZ47_00390, A0A6P2CQT3)
  L-citrulline + L-aspartate + ATP = 2-(N(omega)-L-arginino)succinate + AMP + diphosphate + H(+) [RHEA:10932]
Step 3 of 3: argininosuccinate lyase (EC 4.3.2.1). Genes: argH (ESZ47_00395, A0A6P2CKW5)
  2-(N(omega)-L-arginino)succinate = fumarate + L-arginine [RHEA:24020]

Not placed at a step:
Other members. Genes: argR (ESZ47_09045, A0A652NE04), argR (ESZ47_01750, A0A6P2CPJ0)
